One subsystem of AGORA2 Intestinibacter bartlettii ERR1022395, a genome-scale metabolic model of Intestinibacter bartlettii ERR1022395, version 2.01: 4 reactions and 4 genes.
Reactions are grouped by the subsystem they have in other AGORA2 strains.

1. UTP-Glucose-1-Phosphate Uridylyltransferase, EC 2.7.7.9
   D-Glucose 1-phosphate + H+ + UTP <=> Diphosphate + UDPglucose  (cytoplasm)
   Genes: ERR1022395.contigs.RAST.CDS.883
   MetaNetX MNXR69105

2. UDPglucose 4-Epimerase, EC 5.1.3.2
   UDPglucose <=> UDP-D-galactose(2-)  (cytoplasm)
   Genes: ERR1022395.contigs.RAST.CDS.2680
   KEGG R00291; MetaNetX MNXR105057

3. b-galactosidase, EC 3.2.1.23
   H2O + Lactose => D-Galactose + D-glucose  (cytoplasm)
   Genes: ERR1022395.contigs.RAST.CDS.328
   MetaNetX MNXR93705

4. Tagatose-bisphosphate aldolase, EC 4.1.2.40
   D-Tagatose 1,6-biphosphate <=> Dihydroxyacetone phosphate + Glyceraldehyde 3-phosphate  (cytoplasm)
   Genes: ERR1022395.contigs.RAST.CDS.2647
   MetaNetX MNXR51075

Subsystem: Galactose metabolism